# Pinene, camphor and geraniol degradation - Roseinatronobacter sp. S2
KEGG pathway pbae00907
Organism: Roseinatronobacter sp. S2 (Prokaryotes > Bacteria > Alphaproteobacteria > Roseinatronobacter)
Genes are placed on KEGG's reference pathway by orthology. The organism may not use every step.
Class: Metabolism > Metabolism of terpenoids and polyketides

Reactions
3-Hydroxy-3-(4-methylpent-3-en-1-yl)glutaryl-CoA => 7-Methyl-3-oxo-6-octenoyl-CoA. 3-Hydroxy-3-(4-methylpent-3-en-1-yl)glutaryl-CoA <=> 7-Methyl-3-oxo-6-octenoyl-CoA + Acetate (R08090, EC 4.1.3.4). Catalysed by hydroxymethylglutaryl-CoA lyase: P8S53_14690.
(2E)-5-Methylhexa-2,4-dienoyl-CoA => 3-Hydroxy-5-methylhex-4-enoyl-CoA. (2E)-5-Methylhexa-2,4-dienoyl-CoA + H2O <=> 3-Hydroxy-5-methylhex-4-enoyl-CoA (R08093, EC 4.2.1.17). Catalysed by 3-hydroxyacyl-CoA dehydrogenase / enoyl-CoA hydratase / 3-hydroxybutyryl-CoA epimerase: P8S53_07460, P8S53_18385.
3-Hydroxy-5-methylhex-4-enoyl-CoA => 5-Methyl-3-oxo-4-hexenoyl-CoA. 3-Hydroxy-5-methylhex-4-enoyl-CoA + NAD+ <=> 5-Methyl-3-oxo-4-hexenoyl-CoA + NADH + H+ (R08094, EC 1.1.1.35). Catalysed by 3-hydroxyacyl-CoA dehydrogenase / enoyl-CoA hydratase / 3-hydroxybutyryl-CoA epimerase: P8S53_07460, P8S53_18385.
cis-2-Methyl-5-isopropylhexa-2,5-dienoyl-CoA => 3-Hydroxy-2,6-dimethyl-5-methylene-heptanoyl-CoA. cis-2-Methyl-5-isopropylhexa-2,5-dienoyl-CoA + H2O <=> 3-Hydroxy-2,6-dimethyl-5-methylene-heptanoyl-CoA (R06411, EC 4.2.1.17). Catalysed by 3-hydroxyacyl-CoA dehydrogenase / enoyl-CoA hydratase / 3-hydroxybutyryl-CoA epimerase: P8S53_07460, P8S53_18385.
trans-2-Methyl-5-isopropylhexa-2,5-dienoyl-CoA => 3-Hydroxy-2,6-dimethyl-5-methylene-heptanoyl-CoA. trans-2-Methyl-5-isopropylhexa-2,5-dienoyl-CoA + H2O <=> 3-Hydroxy-2,6-dimethyl-5-methylene-heptanoyl-CoA (R06412, EC 4.2.1.17). Catalysed by 3-hydroxyacyl-CoA dehydrogenase / enoyl-CoA hydratase / 3-hydroxybutyryl-CoA epimerase: P8S53_07460, P8S53_18385.
